Pathway: Arginine biosynthesis - Bordetella pertussis 137
KEGG pathway bpeu00220
Organism: Bordetella pertussis 137 (Prokaryotes > Bacteria > Betaproteobacteria > Bordetella)
Projected from a reference pathway through KEGG orthologs, so not all of it need apply to this organism.
Class: Metabolism > Amino acid metabolism

[Ornithine biosynthesis, glutamate => ornithine (module M00028, complete in this genome)]
1) L-Glutamate => N-Acetyl-L-glutamate. Acetyl-CoA + L-Glutamate <=> CoA + N-Acetyl-L-glutamate (R00259, EC 2.3.1.1). Catalysed by glutamate N-acetyltransferase / amino-acid N-acetyltransferase: argJ (Q425_870); amino-acid N-acetyltransferase: argA (Q425_22930); N-acetylglutamate synthase: Q425_40.
2) N-Acetyl-L-glutamate => N-Acetyl-L-glutamate 5-phosphate. ATP + N-Acetyl-L-glutamate <=> ADP + N-Acetyl-L-glutamate 5-phosphate (R02649, EC 2.7.2.8). Catalysed by acetylglutamate kinase: argB (Q425_34530).
3) N-Acetyl-L-glutamate 5-phosphate => N-Acetyl-L-glutamate 5-semialdehyde. N-Acetyl-L-glutamate 5-semialdehyde + Orthophosphate + NADP+ <=> N-Acetyl-L-glutamate 5-phosphate + NADPH + H+ (R03443, EC 1.2.1.38). Catalysed by N-acetyl-gamma-glutamyl-phosphate reductase: argC (Q425_23960).
4) N-Acetyl-L-glutamate 5-semialdehyde => N-Acetylornithine. N-Acetylornithine + 2-Oxoglutarate <=> N-Acetyl-L-glutamate 5-semialdehyde + L-Glutamate (R02283, EC 2.6.1.11). Catalysed by acetylornithine/N-succinyldiaminopimelate aminotransferase: argD (Q425_38760), argD (Q425_5640).
5) N-Acetylornithine => L-Ornithine. N-Acetylornithine + H2O <=> Acetate + L-Ornithine (R00669, EC 3.5.1.16). Catalysed by acetylornithine deacetylase: Q425_4000, Q425_5150. Alternatively: N-Acetylornithine + L-Glutamate <=> L-Ornithine + N-Acetyl-L-glutamate (R02282, EC 2.3.1.35). Catalysed by glutamate N-acetyltransferase / amino-acid N-acetyltransferase: argJ.

[Arginine biosynthesis, ornithine => arginine (module M00844, complete in this genome)]
1) Carbamoyl phosphate + L-Ornithine => L-Citrulline. Carbamoyl phosphate + L-Ornithine <=> Orthophosphate + L-Citrulline (R01398, EC 2.1.3.3). Catalysed by ornithine carbamoyltransferase: argF (Q425_5650).
2) L-Citrulline + L-Aspartate => N-(L-Arginino)succinate. ATP + L-Citrulline + L-Aspartate <=> AMP + Diphosphate + N-(L-Arginino)succinate (R01954, EC 6.3.4.5). Catalysed by argininosuccinate synthase: argG (Q425_5660).
3) N-(L-Arginino)succinate => L-Arginine + Fumarate. N-(L-Arginino)succinate <=> Fumarate + L-Arginine (R01086, EC 4.3.2.1). Catalysed by argininosuccinate lyase: argH (Q425_11310).

[Further reactions]
- N-Acetyl-L-citrulline => L-Citrulline. N-Acetyl-L-citrulline + H2O <=> Acetate + L-Citrulline (R09107, EC 3.5.1.16). Catalysed by acetylornithine deacetylase: Q425_4000, Q425_5150.
- L-Glutamine => Carbamoyl phosphate. 2 ATP + L-Glutamine + HCO3- + H2O <=> 2 ADP + Orthophosphate + L-Glutamate + Carbamoyl phosphate (R00575, EC 6.3.5.5). Catalysed by carbamoyl-phosphate synthase large subunit: carB (Q425_13200); carbamoyl-phosphate synthase small subunit: carA (Q425_13190).
- L-Arginine => L-Ornithine + Urea. L-Arginine + H2O <=> L-Ornithine + Urea (R00551, EC 3.5.3.1). Catalysed by arginase: Q425_36120.
- L-Glutamate <=> Ammonia. L-Glutamate + NAD+ + H2O <=> 2-Oxoglutarate + Ammonia + NADH + H+ (R00243, EC 1.4.1.3). Catalysed by glutamate dehydrogenase (NAD(P)+): gdhA (Q425_17140).
- L-Glutamate <=> Ammonia. L-Glutamate + NADP+ + H2O <=> 2-Oxoglutarate + Ammonia + NADPH + H+ (R00248, EC 1.4.1.3, 1.4.1.4). Catalysed by glutamate dehydrogenase (NAD(P)+): gdhA; glutamate dehydrogenase (NADP+): gdhA (Q425_34680).
- L-Glutamine => Ammonia. L-Glutamine + H2O <=> L-Glutamate + Ammonia (R00256, EC 6.3.5.5). Catalysed by carbamoyl-phosphate synthase large subunit: carB; carbamoyl-phosphate synthase small subunit: carA.
- Urea => Ammonia + HCO3-. Urea + 2 H2O <=> HCO3- + 2 Ammonia (R13420, EC 3.5.1.5). Catalysed by urease subunit alpha: ureC (Q425_31490); urease subunit beta: ureB (Q425_31500); urease subunit gamma: ureA (Q425_31520).
- 2-Oxoglutarate => L-Glutamate. L-Aspartate + 2-Oxoglutarate <=> Oxaloacetate + L-Glutamate (R00355, EC 2.6.1.1). Catalysed by aspartate aminotransferase: aspC (Q425_11150).

[Modules complete in this genome]
- Ornithine biosynthesis, glutamate => ornithine (M00028)
- Arginine biosynthesis, ornithine => arginine (M00844)
